L-valine biosynthesis in Jiangella asiatica

Class: Amino-acid biosynthesis. Proteins placed by automatic annotation (unreviewed entries).

Sub-pathway: L-valine from pyruvate
Step 1 of 4: acetolactate synthase (EC 2.2.1.6). Genes: E1269_13400 (A0A4R5DCA1), ilvN (E1269_13405, A0A4R5DCS9)
  2 pyruvate + H(+) = (2S)-2-acetolactate + CO2 [RHEA:25249]
Step 2 of 4: ketol-acid reductoisomerase (NADP(+)) (EC 1.1.1.86); ketol-acid reductoisomerase [NAD(P)(+)] (EC 1.1.1.383). Genes: ilvC (E1269_13410, A0A4R5DGZ1)
  (2R)-2,3-dihydroxy-3-methylbutanoate + NADP(+) = (2S)-2-acetolactate + NADPH + H(+) [RHEA:22068]
  (2R,3R)-2,3-dihydroxy-3-methylpentanoate + NADP(+) = (S)-2-ethyl-2-hydroxy-3-oxobutanoate + NADPH + H(+) [RHEA:13493]
Step 3 of 4: dihydroxy-acid dehydratase (EC 4.2.1.9). Genes: ilvD (E1269_22170, A0A4V2Z0T2)
  (2R)-2,3-dihydroxy-3-methylbutanoate = 3-methyl-2-oxobutanoate + H2O [RHEA:24809]
  (2R,3R)-2,3-dihydroxy-3-methylpentanoate = (S)-3-methyl-2-oxopentanoate + H2O [RHEA:27694]
Step 4 of 4: branched-chain-amino-acid transaminase (EC 2.6.1.42). Genes: E1269_13530 (A0A4R5D7Y3)
  L-leucine + 2-oxoglutarate = 4-methyl-2-oxopentanoate + L-glutamate [RHEA:18321]
  L-valine + 2-oxoglutarate = 3-methyl-2-oxobutanoate + L-glutamate [RHEA:24813]
  L-isoleucine + 2-oxoglutarate = (S)-3-methyl-2-oxopentanoate + L-glutamate [RHEA:24801]
